PpGpp biosynthesis in Candidatus Thiothrix singaporensis

Class: Purine metabolism. Proteins placed by automatic annotation (unreviewed entries).

Sub-pathway: ppGpp from GDP
Step 1 of 1: guanosine-3',5'-bis(diphosphate) 3'-diphosphatase (EC 3.1.7.2). Genes: HZT40_17525 (A0A7L6AVH1)
  guanosine 3',5'-bis(diphosphate) + H2O = GDP + diphosphate + H(+) [RHEA:14253]
